mRNA surveillance pathway - Galendromus occidentalis (western predatory mite)
KEGG pathway goe03015
Organism: Galendromus occidentalis (western predatory mite) (Eukaryotes > Animals > other Arthropods > Chelicerates)
Genes are placed on KEGG's reference pathway by orthology. The organism may not use every step.
Class: Genetic Information Processing > Translation

Interactions and regulation (reference wiring, genes placed by orthology):
  Cbp80 binds Cbp20 and Upf1.
  The complex of 100908214 [FIP1L1] + Cpsf73 + Cpsf100 + Cpsf160 + Clp binds the complex of Wdr33 + Wdr82 + 100899233 [PPP1C] group (100899233 [PPP1C], 100899721 [PPP1C], 100900287 [PPP1C], 100901744 [PPP1C], 100901847 [PPP1C], 100904116 [PPP1C], 100906055 [PPP1C], 100907204 [PPP1C], 100907556 [PPP1C], 100907787 [PPP1C], 100908034 [PPP1C], 100908285 [PPP1C]) + Ssu72.
  100907531 [NXF] binds Nxt1.
  Sym binds the complex of 100902899 [CSTF1]/100903186 [CSTF1] + CstF64 + su(f).
  Hrb27C/100904026 [MSI]/100906580 [MSI] binds pAbp.
  eRF1 binds the complex of Upf1 + Upf2.
  The complex of Upf1 + Upf2 binds eRF3.
  eRF3 binds pAbp.
  mts group (mts, tws, 100904280 [PPP2C], 100904286 [PPP2R1], Pp2A-29B, 100898442 [PPP2R3], 100907263 [PPP2R3], 100905351 [PPP2R5]) binds Smg6.
  Smg6 binds Upf1.
  HBS1 binds pelo.

Genes:
  Cbp80 (100908919): nuclear cap-binding protein subunit 1 [K12882]
  Cbp20 (100906368): nuclear cap-binding protein subunit 2 [K12883]
  tsu (100906730): RNA-binding protein 8A [K12876]
  mago (100897377): protein mago nashi [K12877]
  100901420: eukaryotic initiation factor 4A-III [K13025; EC 5.6.2.7]
  Bin1 (100903933): histone deacetylase complex subunit SAP18 [K14324]
  RnpS1 (100909281): RNA-binding protein with serine-rich domain 1-A [K14325]
  Ref1 (100902704): aly/REF export factor 2 [K12881]
  100898029: DEAD-box helicase Dbp80 [K18655; EC 5.6.2.7]
  100904483: ATP-dependent RNA helicase DDX25 [K18655; EC 5.6.2.7]
  100908607: DEAD-box helicase Dbp80 [K18655; EC 5.6.2.7]
  100907531: nuclear RNA export factor 1 [K14284]
  Nxt1 (100905924): NTF2-related export protein 2 [K14285]
  Hel25E (100905739): spliceosome RNA helicase DDX39B [K12812; EC 5.6.2.7]
  Pym (100897201): partner of Y14 and mago [K14294]
  100907399: mRNA-capping enzyme-like [K13917; EC 2.7.7.50, 3.6.1.74]
  mRNA-cap (100909041): mRNA-capping enzyme [K13917; EC 2.7.7.50, 3.6.1.74]
  100902753: mRNA cap guanine-N7 methyltransferase [K00565; EC 2.1.1.56]
  100906016: mRNA cap guanine-N7 methyltransferase [K00565; EC 2.1.1.56]
  108864682: RNA-binding protein cabeza [K13098]
  100907268: TAR DNA-binding protein 43-like [K23600]
  Pabp2 (100897233): polyadenylate-binding protein 2 [K14396]
  Cpsf5 (100898909): cleavage and polyadenylation specificity factor subunit 5 isoform X1 [K14397]
  100904500: poly(A) polymerase type 3 [K14376; EC 2.7.7.19]
  100908503: poly(A) polymerase type 3 [K14376; EC 2.7.7.19]
  cbc (100897676): polyribonucleotide 5'-hydroxyl-kinase Clp1 [K14399; EC 2.7.1.78]
  Cpsf160 (100900294): cleavage and polyadenylation specificity factor subunit 1 [K14401]
  Cpsf100 (100900043): cleavage and polyadenylation specificity factor subunit 2 [K14402]
  Cpsf73 (100908897): cleavage and polyadenylation specificity factor 73 [K14403; EC 3.1.27.-]
  Clp (100902686): cleavage and polyadenylation specificity factor subunit 4 [K14404]
  100908214: pre-mRNA 3'-end-processing factor FIP1 [K14405]
  Wdr33 (100900517): pre-mRNA 3' end processing protein WDR33 [K15542]
  Wdr82 (100908411): WD repeat-containing protein 82 [K14962]
  100899233: serine/threonine-protein phosphatase PP1 [K06269; EC 3.1.3.16]
  100899721: serine/threonine-protein phosphatase alpha-2 isoform [K06269; EC 3.1.3.16]
  100900287: serine/threonine-protein phosphatase alpha-3 isoform-like [K06269; EC 3.1.3.16]
  100901744: serine/threonine-protein phosphatase PP1-like [K06269; EC 3.1.3.16]
  100901847: serine/threonine-protein phosphatase PP1-1-like [K06269; EC 3.1.3.16]
  100904116: serine/threonine-protein phosphatase alpha-2 isoform-like [K06269; EC 3.1.3.16]
  100906055: serine/threonine-protein phosphatase alpha-3 isoform-like [K06269; EC 3.1.3.16]
  100907204: serine/threonine-protein phosphatase PP1-like [K06269; EC 3.1.3.16]
  100907556: serine/threonine-protein phosphatase PP1-beta [K06269; EC 3.1.3.16]
  100907787: serine/threonine-protein phosphatase PP1 isozyme 7-like [K06269; EC 3.1.3.16]
  100908034: serine/threonine-protein phosphatase alpha-2 isoform [K06269; EC 3.1.3.16]
  100908285: serine/threonine-protein phosphatase PP1-beta catalytic subunit [K06269; EC 3.1.3.16]
  Ssu72 (100906429): RNA polymerase II subunit A C-terminal domain phosphatase SSU72 [K15544; EC 3.1.3.16]
  100902899: cleavage stimulation factor subunit 1 [K14406]
  100903186: cleavage stimulation factor subunit 1 [K14406]
  CstF64 (100903766): cleavage stimulation factor subunit 2 tau variant [K14407]
  su(f) (100907505): cleavage stimulation factor subunit 3 [K14408]
  Sym (100899673): symplekin [K06100]
  Hrb27C (100901059): heterogeneous nuclear ribonucleoprotein 27C [K14411]
  100904026: RNA-binding protein Musashi homolog Rbp6 [K14411]
  100906580: heterogeneous nuclear ribonucleoprotein 27C-like [K14411]
  pAbp (100904404): polyadenylate-binding protein 4-like [K13126]
  eRF1 (100907878): eukaryotic peptide chain release factor subunit 1 [K03265]
  eRF3 (100908591): eukaryotic peptide chain release factor GTP-binding subunit ERF3A [K03267]
  Upf1 (100908092): regulator of nonsense transcripts 1 [K14326; EC 5.6.2.5, 5.6.2.3]
  Upf2 (100905710): LOW QUALITY PROTEIN: regulator of nonsense transcripts 2 [K14327]
  Smg6 (100909250): telomerase-binding protein EST1A [K11124; EC 3.1.-.-]
  100904280: serine/threonine-protein phosphatase 2A catalytic subunit alpha isoform-like [K04382; EC 3.1.3.16]
  mts (100907061): serine/threonine-protein phosphatase 2A catalytic subunit beta isoform [K04382; EC 3.1.3.16]
  100904286: serine/threonine-protein phosphatase 2A 65 kDa regulatory subunit A alpha isoform-like [K03456]
  Pp2A-29B (100907207): serine/threonine-protein phosphatase 2A 65 kDa regulatory subunit A alpha isoform [K03456]
  tws (100900228): serine/threonine-protein phosphatase 2A 55 kDa regulatory subunit B alpha isoform [K04354]
  100898442: serine/threonine-protein phosphatase 2A regulatory subunit B'' subunit delta [K11583]
  100907263: serine/threonine-protein phosphatase 2A regulatory subunit B'' subunit gamma [K11583]
  100905351: serine/threonine-protein phosphatase 2A 56 kDa regulatory subunit gamma isoform [K11584]
  HBS1 (100906440): HBS1-like protein [K14416]
  pelo (100897321): protein pelota [K06965]
